Streptococcus pneumoniae Taiwan19F-14: enzymatic reactions outside pathways, EC 1.17

Source: SPNE487213Cyc

Reactions:
- (S)-2,3,4,5-tetrahydrodipicolinate + NADP+ + H2O <=> (4S)-4-hydroxy-2,3,4,5-tetrahydro-(2S)-dipicolinate + NADPH + H+ (EC 1.17.1.8; RXN-14014)
   enzyme: dihydrodipicolinate reductase, encoded by dapB (SPT_1497); located in cytoplasm
- a 2'-deoxyribonucleoside 5'-diphosphate + an oxidized thioredoxin + H2O <=> a ribonucleoside diphosphate + a reduced thioredoxin (EC 1.17.4.1; RIBONUCLEOSIDE-DIP-REDUCTI-RXN)
   enzyme: ribonucleotide-diphosphate reductase subunit alpha, encoded by SPT_1044; located in cytoplasm
   enzyme: ribonucleotide-diphosphate reductase subunit beta, encoded by nrdF (SPT_1043); located in unknown space
- a deoxyribonucleoside triphosphate + an oxidized thioredoxin + H2O <=> a ribonucleoside triphosphate + a reduced thioredoxin (EC 1.17.4.2; 1.17.4.2-RXN)
   enzyme: anaerobic ribonucleoside triphosphate reductase, encoded by nrdD (SPT_0249); located in cytoplasm
